Pathway: TNF signaling pathway - Myotis yumanensis (Yuma myotis)
KEGG pathway myum04668
Organism: Myotis yumanensis (Yuma myotis) (Eukaryotes > Animals > Mammals > Chiroptera)
The steps and any description are KEGG's general ones. This genome's genes are matched to them by orthology.
Class: Environmental Information Processing > Signal transduction

Interactions and regulation (reference wiring, genes placed by orthology):
* TNF activates TNFRSF1A.
* TNFRSF1A activates TRADD.
* TNFRSF1A dissociates from BAG4.
* TRAF2/TRAF5 activates MAP3K7, MAP3K14 and BIRC2/139017453 [BIRC2_3].
* BIRC2/139017453 [BIRC2_3] ubiquitinates RIPK1.
* MAP3K7 phosphorylates MAP2K4/MAP2K7, MAP2K3/MAP2K6 and IKBKB.
* MAP2K3/MAP2K6 phosphorylates MAPK11 group (MAPK11, MAPK12, MAPK13, MAPK14).
* MAPK11 group activates CEBPB.
* MAPK11 group acts indirectly on RPS6KA5/RPS6KA4/139009544 [RPS6KA5].
* RPS6KA5/RPS6KA4/139009544 [RPS6KA5] activates CREB1 group (CREB1, CREB3L4, CREB3L3, CREB3L2, CREB3L1, CREB3, ATF2, ATF4, ATF6B, 139016446 [CREB5]).
* MAP2K4/MAP2K7 phosphorylates MAPK10/MAPK9/MAPK8.
* MAPK10/MAPK9/MAPK8 acts indirectly on JUN/FOS.
* MAPK10/MAPK9/MAPK8 activates ITCH by phosphorylation.
* ITCH inhibits CFLAR.
* CFLAR inhibits CASP8/CASP10.
* CASP8/CASP10 activates CASP7 and CASP3.
* IKBKB phosphorylates NFKBIA.
* NFKBIA dissociates from RELA/NFKB1.
* RELA/NFKB1 induces expression of CFLAR.
* MAP3K14 phosphorylates CHUK.
* MAP3K5 activates MAP2K4/MAP2K7.
* MAP3K8 activates MAP2K4/MAP2K7.
* MAP3K8 phosphorylates MAP2K1.
* MAP2K1 phosphorylates MAPK1/MAPK3.
* MAPK1/MAPK3 acts indirectly on RPS6KA5/RPS6KA4/139009544 [RPS6KA5].
* RIPK1 binds RIPK3.
* RIPK3 phosphorylates MLKL.
* MLKL activates PGAM5.
* RIPK1 activates FADD by phosphorylation.
* FADD activates CASP8/CASP10.
* PGAM5 activates DNM1L by dephosphorylation.
* TNF/LTA activates TNFRSF1B.
* TNFRSF1B activates TRAF2 and DAB2IP.
* TNFRSF1B indirectly activates IRF1.
* TRAF2 activates PIK3CD group (PIK3CD, PIK3CA, PIK3CB, PIK3R3, PIK3R1, PIK3R2), MAP3K14 and BIRC2/139017453 [BIRC2_3].
* MAP3K14 phosphorylates IKBKB/CHUK.
* IKBKB/CHUK phosphorylates NFKBIA.
* PIK3CD group acts indirectly on AKT2/AKT3/AKT1 (phosphorylation).
* BIRC2/139017453 [BIRC2_3] activates RIPK1.
* RIPK1 activates MAP2K3.
* MAP2K3 phosphorylates MAPK11 group.
* DAB2IP acts indirectly on MAPK10/MAPK9/MAPK8.
* MAPK10/MAPK9/MAPK8 phosphorylates JUN.
* IRF1 induces expression of IFNB1.

Genes:
* PIK3CD (139002846): (RefSeq) phosphatidylinositol 4,5-bisphosphate 3-kinase catalytic subunit delta isoform isoform X1 [K00922; EC 2.7.1.153]
* PIK3CA (139004081): (RefSeq) phosphatidylinositol 4,5-bisphosphate 3-kinase catalytic subunit alpha isoform [K00922; EC 2.7.1.153]
* PIK3CB (139022390): (RefSeq) phosphatidylinositol 4,5-bisphosphate 3-kinase catalytic subunit beta isoform isoform X1 [K00922; EC 2.7.1.153]
* 139018255: matrix metalloproteinase-3 (stromelysin 1, progelatinase) [K01394; EC 3.4.24.17]
* CASP3 (139005903): caspase 3 [K02187; EC 3.4.22.56]
* FADD (139018843): FAS-associated death domain protein [K02373]
* NFKB1 (138992969): nuclear factor NF-kappa-B p105 subunit [K02580]
* PIK3R3 (139003233): (RefSeq) phosphatidylinositol 3-kinase regulatory subunit gamma [K02649]
* PIK3R1 (139008634): (RefSeq) phosphatidylinositol 3-kinase regulatory subunit alpha isoform X1 [K02649]
* PIK3R2 (139011132): (RefSeq) phosphatidylinositol 3-kinase regulatory subunit beta [K02649]
* RIPK1 (139003670): receptor-interacting serine/threonine-protein kinase 1 [K02861; EC 2.7.11.1]
* TNF (139013297): tumor necrosis factor isoform X1 [K03156]
* TNFRSF1A (139007415): tumor necrosis factor receptor superfamily member 1A [K03158]
* TRADD (138997142): tumor necrosis factor receptor type 1-associated DEATH domain protein [K03171]
* TRAF1 (139020824): TNF receptor-associated factor 1 [K03172]
* TRAF2 (139020579): TNF receptor-associated factor 2 [K03173; EC 2.3.2.27]
* TRAF3 (139008223): TNF receptor-associated factor 3 [K03174]
* MAP2K1 (139013923): mitogen-activated protein kinase kinase 1 [K04368; EC 2.7.12.2]
* MAPK1 (138997965): mitogen-activated protein kinase 1/3 [K04371; EC 2.7.11.24]
* MAPK3 (139009286): mitogen-activated protein kinase 1/3 [K04371; EC 2.7.11.24]
* ATF4 (139007581): cyclic AMP-dependent transcription factor ATF-4 [K04374]
* FOS (139011136): (RefSeq) LOW QUALITY PROTEIN: protein c-Fos [K04379]
* FAS (139021905): tumor necrosis factor receptor superfamily member 6 [K04390]
* CASP7 (139021723): caspase 7 [K04397; EC 3.4.22.60]
* CASP8 (139014915): caspase 8 [K04398; EC 3.4.22.61]
* CASP10 (139014913): caspase 10 [K04400; EC 3.4.22.63]
* TAB1 (139007576): TAK1-binding protein 1 [K04403]
* TAB2 (139012099): TAK1-binding protein 2 [K04404]
* MAP3K8 (139019663): mitogen-activated protein kinase kinase kinase 8 [K04415; EC 2.7.11.25]
* MAP3K5 (139012195): mitogen-activated protein kinase kinase kinase 5 [K04426; EC 2.7.11.25]
* MAP3K7 (139012324): mitogen-activated protein kinase kinase kinase 7 [K04427; EC 2.7.11.25]
* MAP2K4 (138994872): mitogen-activated protein kinase kinase 4 [K04430; EC 2.7.12.2]
* MAP2K7 (139011252): mitogen-activated protein kinase kinase 7 [K04431; EC 2.7.12.2]
* MAP2K3 (138995131): mitogen-activated protein kinase kinase 3 [K04432; EC 2.7.12.2]
* MAP2K6 (138993766): mitogen-activated protein kinase kinase 6 [K04433; EC 2.7.12.2]
* MAPK10 (138993863): mitogen-activated protein kinase 8/9/10 (c-Jun N-terminal kinase) [K04440; EC 2.7.11.24]
* MAPK9 (139011301): mitogen-activated protein kinase 8/9/10 (c-Jun N-terminal kinase) [K04440; EC 2.7.11.24]
* MAPK8 (139022111): mitogen-activated protein kinase 8/9/10 (c-Jun N-terminal kinase) [K04440; EC 2.7.11.24]
* MAPK11 (139005829): p38 MAP kinase [K04441; EC 2.7.11.24]
* MAPK12 (139007681): p38 MAP kinase [K04441; EC 2.7.11.24]
* MAPK13 (139012572): p38 MAP kinase [K04441; EC 2.7.11.24]
* MAPK14 (139012574): p38 MAP kinase [K04441; EC 2.7.11.24]
* 139009544: ribosomal protein S6 kinase alpha-5 [K04445; EC 2.7.11.1]
* RPS6KA5 (139010428): ribosomal protein S6 kinase alpha-5 [K04445; EC 2.7.11.1]
* JUN (139003413): transcription factor AP-1 [K04448]
* ATF2 (139015220): cyclic AMP-dependent transcription factor ATF-2 [K04450]
* AKT2 (138997067): RAC serine/threonine-protein kinase [K04456; EC 2.7.11.1]
* AKT3 (138999269): RAC serine/threonine-protein kinase [K04456; EC 2.7.11.1]
* AKT1 (139008629): RAC serine/threonine-protein kinase [K04456; EC 2.7.11.1]
* MAP3K14 (138994259): mitogen-activated protein kinase kinase kinase 14 [K04466; EC 2.7.11.25]
* CHUK (139021820): inhibitor of nuclear factor kappa-B kinase subunit alpha [K04467; EC 2.7.11.10]
* IL1B (139019504): interleukin-1 beta [K04519]
* SOCS3 (138993705): suppressor of cytokine signaling 3 [K04696]
* CFLAR (139014912): CASP8 and FADD-like apoptosis regulator [K04724]
* NFKBIA (139018949): (RefSeq) NF-kappa-B inhibitor alpha [K04734]
* RELA (139018756): transcription factor p65 [K04735]
* TNFRSF1B (139002884): tumor necrosis factor receptor superfamily member 1B [K05141]
* IL18R1 (139019527): interleukin 18 receptor 1 [K05173]
* IL6 (139016984): interleukin-6 [K05405]
* IFNB1 (139020554): interferon beta [K05415]
* LIF (138998113): leukemia inhibitory factor [K05419]
* CSF2 (139011682): granulocyte-macrophage colony-stimulating factor [K05427]
* IL15 (139011721): interleukin 15 [K05433]
* VEGFC (139005888): vascular endothelial growth factor C/D [K05449]
* CSF1 (138995457): macrophage colony-stimulating factor 1 isoform X1 [K05453]
* LTA (139012716): lymphotoxin alpha (TNF superfamily, member 1) [K05468]
* CXCL6 (139006896): C-X-C motif chemokine 5/6 [K05506]
* CX3CL1 (138996804): C-X3-C motif chemokine 1 [K05508]
* ITCH (139013824): (RefSeq) E3 ubiquitin-protein ligase Itchy homolog [K05632; EC 2.3.2.26]
* CREB1 (139014962): cyclic AMP-responsive element-binding protein 1 [K05870]
* JAG1 (139013691): jagged-1 [K06052]
* ADAM17 (139019679): disintegrin and metalloproteinase domain-containing protein 17 [K06059; EC 3.4.24.86]
* ICAM1 (139010928): (RefSeq) intercellular adhesion molecule 1 [K06490]
* SELE (138995874): (RefSeq) E-selectin [K06494]
* VCAM1 (138995435): (RefSeq) vascular cell adhesion protein 1 isoform X1 [K06527]
* IKBKB (139006025): inhibitor of nuclear factor kappa-B kinase subunit beta [K07209; EC 2.7.11.10]
* MMP14 (139017737): matrix metalloproteinase-14 (membrane-inserted) [K07763; EC 3.4.24.80]
* CYLD (138997243): ubiquitin carboxyl-terminal hydrolase CYLD [K08601; EC 3.4.19.12]
* RIPK3 (139004108): receptor-interacting serine/threonine-protein kinase 3 [K08847; EC 2.7.11.1]
* MLKL (138996661): mixed lineage kinase domain-like [K08849; EC 2.7.11.1]
* JUNB (139011050): transcription factor jun-B [K09028]
* 139016446: cyclic AMP-responsive element-binding protein 5 [K09047]
* CREB3L4 (138995702): cyclic AMP-responsive element-binding protein 3 [K09048]
* CREB3L3 (139010842): cyclic AMP-responsive element-binding protein 3 [K09048]
* CREB3L2 (139016231): cyclic AMP-responsive element-binding protein 3 [K09048]
* CREB3L1 (139018904): cyclic AMP-responsive element-binding protein 3 [K09048]
* CREB3 (139021062): cyclic AMP-responsive element-binding protein 3 [K09048]
* ATF6B (139012673): cyclic AMP-dependent transcription factor ATF-6 beta [K09049]
* BCL3 (138999429): B-cell CLL/lymphoma 3 protein [K09258]
* IRF1 (139010502): interferon regulatory factor 1 [K09444]
* BAG4 (139005996): (RefSeq) BAG family molecular chaperone regulator 4 isoform X1 [K09558]
* TRAF5 (138995870): TNF receptor-associated factor 5 [K09849]
* CEBPB (139013625): CCAAT/enhancer binding protein (C/EBP), beta [K10048]
* NOD2 (138996704): nucleotide-binding oligomerization domain-containing protein 2 [K10165]
* TNFAIP3 (139012203): tumor necrosis factor, alpha-induced protein 3 [K11859; EC 3.4.19.12]
* 138995529: prostaglandin-endoperoxide synthase 2 [K11987; EC 1.14.99.1]
* PTGS2 (138996444): prostaglandin-endoperoxide synthase 2 [K11987; EC 1.14.99.1]
* CCL5 (138994026): (RefSeq) C-C motif chemokine 5 [K12499]
* CXCL10 (139006824): (RefSeq) C-X-C motif chemokine 10 [K12671]
* 138994164: C-C motif chemokine 2-like [K14624]
* CCL20 (139015571): C-C motif chemokine 20 [K14625]
* PGAM5 (138997997): serine/threonine-protein phosphatase PGAM5 [K15637; EC 3.1.3.16]
* BIRC2 (139017452): baculoviral IAP repeat-containing protein 2/3 [K16060]
* 139017453: baculoviral IAP repeat-containing protein 2/3 [K16060]
* EDN1 (139001937): endothelin-1 [K16366]
* RPS6KA4 (139018706): ribosomal protein S6 kinase alpha-4 [K16510; EC 2.7.11.1]
* DNM1L (139007230): (RefSeq) dynamin-1-like protein isoform X1 [K17065; EC 3.6.5.5]
* DAB2IP (139020833): disabled homolog 2-interacting protein [K19901]
* FRMD8 (139018744): FERM domain-containing protein 8 [K23972]
